# Photosynthesis > photophosphorylation > chlororespiration > NADH dehydrogenase-like (NDH) complex

Organism: Oryza sativa ssp. indica
Source: MapMan bin assignment (PLAZA 5.0)

Photosynthesis > photophosphorylation > chlororespiration > NADH dehydrogenase-like (NDH) complex > membrane subcomplex M (5):
- OsR498G0022237600.01
- OsR498G0611893000.01
- OsR498G0612783800.01
- OsR498G0816144700.01
- OsR498G1018217600.01

Photosynthesis > photophosphorylation > chlororespiration > NADH dehydrogenase-like (NDH) complex > subcomplex A (5):
- OsR498G0102739700.01
- OsR498G0102462400.01
- OsR498G0408987700.01
- OsR498G0022238000.01
- OsR498G0510592600.01

Photosynthesis > photophosphorylation > chlororespiration > NADH dehydrogenase-like (NDH) complex > subcomplex B (3):
- OsR498G0204758500.01
- OsR498G0305256800.01
- OsR498G0815615900.01

Photosynthesis > photophosphorylation > chlororespiration > NADH dehydrogenase-like (NDH) complex > lumen subcomplex L (3):
OsR498G0204173800.01 OsR498G0713369300.01 OsR498G0509564300.01

Photosynthesis > photophosphorylation > chlororespiration > NADH dehydrogenase-like (NDH) complex > electron donor-binding subcomplex E (3):
- OsR498G0713690400.01
- OsR498G1119619400.01
- OsR498G1221663400.01

Photosynthesis > photophosphorylation > chlororespiration > NADH dehydrogenase-like (NDH) complex > assembly and maintenance (14):
- OsR498G0101752900.01
- OsR498G0202806100.01
- OsR498G0203053700.01
- OsR498G0305124000.01
- OsR498G0305127300.01
- OsR498G0307046600.01
- OsR498G0307400200.01
- OsR498G0408921900.01
- OsR498G0409343100.01
- OsR498G0611505800.01
- OsR498G0713575100.01
- OsR498G0815270100.01
- OsR498G0917046000.01
- OsR498G1221297100.01

Identifier: 1.1.8.1
Parent bin: Photosynthesis > photophosphorylation > chlororespiration
Child terms with annotated genes: Photosynthesis > photophosphorylation > chlororespiration > NADH dehydrogenase-like (NDH) complex > membrane subcomplex M (5); Photosynthesis > photophosphorylation > chlororespiration > NADH dehydrogenase-like (NDH) complex > subcomplex A (5); Photosynthesis > photophosphorylation > chlororespiration > NADH dehydrogenase-like (NDH) complex > subcomplex B (3); Photosynthesis > photophosphorylation > chlororespiration > NADH dehydrogenase-like (NDH) complex > lumen subcomplex L (3); Photosynthesis > photophosphorylation > chlororespiration > NADH dehydrogenase-like (NDH) complex > electron donor-binding subcomplex E (3); Photosynthesis > photophosphorylation > chlororespiration > NADH dehydrogenase-like (NDH) complex > assembly and maintenance (14)
